L-kynurenine degradation in Arenicella xantha

Class: Amino-acid degradation. Proteins placed by automatic annotation (unreviewed entries).

Sub-pathway: L-alanine and anthranilate from L-kynurenine
Step 1 of 1: kynureninase (EC 3.7.1.3). Genes: kynU (DFR28_1021080, A0A395JQ00)
  L-kynurenine + H2O = anthranilate + L-alanine + H(+) [RHEA:16813]
  3-hydroxy-L-kynurenine + H2O = 3-hydroxyanthranilate + L-alanine + H(+) [RHEA:25143]
